L-histidine biosynthesis in Paraburkholderia dioscoreae

Class: Amino-acid biosynthesis. Proteins placed by automatic annotation (unreviewed entries).

Sub-pathway: L-histidine from 5-phospho-alpha-D-ribose 1-diphosphate
Step 1 of 9: ATP phosphoribosyltransferase (EC 2.4.2.17). Genes: hisG (PDMSB3_3997, A0A5Q4ZGR1)
  1-(5-phospho-beta-D-ribosyl)-ATP + diphosphate = 5-phospho-alpha-D-ribose 1-diphosphate + ATP [RHEA:18473]
Step 4 of 9: 1-(5-phosphoribosyl)-5-[(5-phosphoribosylamino)methylideneamino]imidazole-4-carboxamide isomerase (EC 5.3.1.16). Genes: hisA (PDMSB3_3991, A0A5Q4ZFP1)
  1-(5-phospho-beta-D-ribosyl)-5-[(5-phospho-beta-D-ribosylamino)methylideneamino]imidazole-4-carboxamide = 5-[(5-phospho-1-deoxy-D-ribulos-1-ylimino)methylamino]-1-(5-phospho-beta-D-ribosyl)imidazole-4-carboxamide [RHEA:15469]
Step 5 of 9: imidazole glycerol-phosphate synthase (EC 4.3.2.10). Genes: hisF (PDMSB3_3989, A0A5Q4Z8I4)
  5-[(5-phospho-1-deoxy-D-ribulos-1-ylimino)methylamino]-1-(5-phospho-beta-D-ribosyl)imidazole-4-carboxamide + L-glutamine = D-erythro-1-(imidazol-4-yl)glycerol 3-phosphate + 5-amino-1-(5-phospho-beta-D-ribosyl)imidazole-4-carboxamide + L-glutamate + H(+) [RHEA:24793]
Step 5 of 9: imidazole glycerol-phosphate synthase (EC 4.3.2.10); glutaminase (EC 3.5.1.2). Genes: hisH (PDMSB3_3992, A0A5Q4YWE4)
  5-[(5-phospho-1-deoxy-D-ribulos-1-ylimino)methylamino]-1-(5-phospho-beta-D-ribosyl)imidazole-4-carboxamide + L-glutamine = D-erythro-1-(imidazol-4-yl)glycerol 3-phosphate + 5-amino-1-(5-phospho-beta-D-ribosyl)imidazole-4-carboxamide + L-glutamate + H(+) [RHEA:24793]
  L-glutamine + H2O = L-glutamate + NH4(+) [RHEA:15889]
Step 6 of 9: imidazoleglycerol-phosphate dehydratase (EC 4.2.1.19). Genes: hisB (PDMSB3_3994, A0A5Q4Z2L2)
  D-erythro-1-(imidazol-4-yl)glycerol 3-phosphate = 3-(imidazol-4-yl)-2-oxopropyl phosphate + H2O [RHEA:11040]
Step 7 of 9: histidinol-phosphate transaminase (EC 2.6.1.9). Genes: hisC (PDMSB3_0408, A0A5Q4YUC5), hisC (PDMSB3_3995, A0A5Q4YUI3), hisC (PDMSB3_3310, A0A5Q4ZID8)
  L-histidinol phosphate + 2-oxoglutarate = 3-(imidazol-4-yl)-2-oxopropyl phosphate + L-glutamate [RHEA:23744]
Step 9 of 9: histidinol dehydrogenase (EC 1.1.1.23). Genes: hisD (PDMSB3_3996, A0A5Q4ZGY8)
  L-histidinol + 2 NAD(+) + H2O = L-histidine + 2 NADH + 3 H(+) [RHEA:20641]

Not placed at a step:
Other members. Genes: hisZ (PDMSB3_2815, A0A5Q4YTJ5)
